Purine salvage in Oxalobacter formigenes HC-1

Genome GCF_002127965.1 (Betaproteobacteria); 3 of 5 orthologous groups present.

- XapA, Purine nucleoside phosphorylase (COG0005; EC 2.4.2.1): BRW83_RS02145 (WP_005881981.1, 290 aa)
- Apt, Adenine/guanine phosphoribosyltransferases (COG0503; EC 2.4.2.7): BRW83_RS02135 (WP_005881983.1, 175 aa)
- HptA, Hypoxanthine-guanine phosphoribosyltransferase (COG0634; EC 2.4.2.8): BRW83_RS01420 (WP_005882232.1, 189 aa)
Not found in this genome: DeoD (COG0813), Hpt1 (COG2236)
